MapMan bin: Secondary metabolism > terpenoids > mevalonate pathway > mevalonate kinase
Species: Setaria italica
Database: MapMan bin assignment (PLAZA 5.0)
Identifier: 9.1.1.4
Parent bin: Secondary metabolism > terpenoids > mevalonate pathway

Genes assigned to this bin (2):
- Seita.2G354500
- Seita.3G273700
